# Acarbose and validamycin biosynthesis - Thermogladius calderae
KEGG pathway thg00525
Organism: Thermogladius calderae (Prokaryotes > Archaea > Thermoproteota > Thermogladius)
Derived from the reference map by orthology, which does not show that the pathway is active here.
Class: Metabolism > Biosynthesis of other secondary metabolites

Reactions:
D-Glucose 1-phosphate => dTDP-glucose. dTTP + D-Glucose 1-phosphate <=> Diphosphate + dTDP-glucose (R02328, EC 2.7.7.24). Catalysed by glucose-1-phosphate thymidylyltransferase: TCELL_0499, TCELL_0180; UDP-N-acetylglucosamine diphosphorylase / glucose-1-phosphate thymidylyltransferase / UDP-N-acetylgalactosamine diphosphorylase / glucosamine-1-phosphate N-acetyltransferase / galactosamine-1-phosphate N-acetyltransferase: TCELL_0401.
dTDP-glucose => dTDP-4-oxo-6-deoxy-D-glucose. dTDP-glucose <=> dTDP-4-oxo-6-deoxy-D-glucose + H2O (R06513, EC 4.2.1.46). Catalysed by dTDP-glucose 4,6-dehydratase: TCELL_0179.
